Nitrate reduction (denitrification) in Pseudomonas protegens Pf-5

Class: Nitrogen metabolism. Proteins placed by automatic annotation (unreviewed entries).

Sub-pathway: dinitrogen from nitrate
Step 2 of 4: nitrite reductase (NO-forming) (EC 1.7.2.1). Genes: nirK (PFL_5501, Q4K5B4)
  nitric oxide + Fe(III)-[cytochrome c] + H2O = Fe(II)-[cytochrome c] + nitrite + 2 H(+) [RHEA:15233]
